MapMan bin: Secondary metabolism
Species: Aquilegia oxysepala
Database: MapMan bin assignment (PLAZA 5.0)
Identifier: 9
Child terms with annotated genes: Secondary metabolism > terpenoids (96); Secondary metabolism > phenolics (54); Secondary metabolism > betaines (2)

Secondary metabolism > terpenoids (96):
Aqoxy151s002, Aqoxy1G00047, Aqoxy1G00427, Aqoxy1G01043, Aqoxy1G01246, Aqoxy1G01425, Aqoxy1G01565, Aqoxy1G01566, Aqoxy1G02010, Aqoxy1G03437, Aqoxy1G03643, Aqoxy1G03710, Aqoxy1G03723, Aqoxy1G03774, Aqoxy1G03835, Aqoxy1G04006, Aqoxy1G04078, Aqoxy1G04080, Aqoxy1G04082, Aqoxy1G04168, Aqoxy1G04268, Aqoxy2G00193, Aqoxy2G00329, Aqoxy2G00588, Aqoxy2G00644,
Aqoxy2G01061, Aqoxy2G01071, Aqoxy2G02332, Aqoxy2G02486, Aqoxy2G03152, Aqoxy2G03302, Aqoxy2G03380, Aqoxy2G03809, Aqoxy2G03898, Aqoxy2G04026, Aqoxy2G04027, Aqoxy2G04062, Aqoxy3G00013, Aqoxy3G00057, Aqoxy3G00271, Aqoxy3G01906, Aqoxy3G02075, Aqoxy3G02731, Aqoxy3G02732, Aqoxy3G02948, Aqoxy3G03518, Aqoxy4G00272, Aqoxy4G00821, Aqoxy4G01082, Aqoxy4G01085,
Aqoxy4G01123, Aqoxy4G01427, Aqoxy4G01898, Aqoxy4G01900, Aqoxy4G01904, Aqoxy4G01906, Aqoxy4G01907, Aqoxy4G01908, Aqoxy4G01915, Aqoxy4G01916, Aqoxy4G01917, Aqoxy4G02791, Aqoxy5G00820, Aqoxy5G00960, Aqoxy5G01226, Aqoxy5G01697, Aqoxy5G01699, Aqoxy5G01702, Aqoxy5G01718, Aqoxy5G02139, Aqoxy5G02659, Aqoxy5G03171, Aqoxy5G03704, Aqoxy5G03709, Aqoxy5G03839,
Aqoxy6G00826, Aqoxy6G01227, Aqoxy6G01247, Aqoxy6G02820, Aqoxy6G02965, Aqoxy6G03021, Aqoxy7G00203, Aqoxy7G00238, Aqoxy7G00239, Aqoxy7G00482, Aqoxy7G00909, Aqoxy7G01155, Aqoxy7G02022, Aqoxy7G02540, Aqoxy7G02653, Aqoxy7G02682, Aqoxy7G02894, Aqoxy7G02897, Aqoxy7G03879, Aqoxy7G04166, Aqoxy91s004

Secondary metabolism > phenolics (54):
Aqoxy1G00423, Aqoxy1G00432, Aqoxy1G01205, Aqoxy1G01256, Aqoxy1G01731, Aqoxy1G02585, Aqoxy1G02590, Aqoxy1G02594, Aqoxy1G04114, Aqoxy2G00757, Aqoxy2G01033, Aqoxy2G01818, Aqoxy2G01950, Aqoxy2G02048, Aqoxy2G02432, Aqoxy2G03343, Aqoxy2G03773, Aqoxy2G03789, Aqoxy3G00392, Aqoxy3G00564, Aqoxy3G00566, Aqoxy3G00916, Aqoxy3G02135, Aqoxy3G02876, Aqoxy3G03553,
Aqoxy3G03620_Aqoxy3G03621, Aqoxy4G00378, Aqoxy4G00487, Aqoxy4G00683, Aqoxy4G01853, Aqoxy4G02139_Aqoxy4G02140, Aqoxy4G02407, Aqoxy4G02768, Aqoxy5G00082, Aqoxy5G01178, Aqoxy5G01594, Aqoxy5G01966, Aqoxy5G03039, Aqoxy5G04349, Aqoxy6G00157, Aqoxy6G00158, Aqoxy6G00413, Aqoxy6G00414, Aqoxy6G01153, Aqoxy6G01239, Aqoxy6G01240, Aqoxy6G01244, Aqoxy6G01246, Aqoxy7G00506, Aqoxy7G01833,
Aqoxy7G02131, Aqoxy7G02307, Aqoxy7G02308, Aqoxy7G03083

Secondary metabolism > betaines (2):
Aqoxy3G03122, Aqoxy7G02891
